Pyruvate fermentation to lactate in Levilactobacillus parabrevis ATCC 53295

Class: Fermentation. Proteins placed by automatic annotation (unreviewed entries).

Sub-pathway: (S)-lactate from pyruvate
Step 1 of 1: L-lactate dehydrogenase (EC 1.1.1.27). Genes: ldh (FD07_GL001685, A0A0R1GL57)
  (S)-lactate + NAD(+) = pyruvate + NADH + H(+) [RHEA:23444]
